Pentose phosphate pathway in Desulfovibrio subterraneus

Class: Carbohydrate degradation. Proteins placed by automatic annotation (unreviewed entries).

Sub-pathway: D-glyceraldehyde 3-phosphate and beta-D-fructose 6-phosphate from D-ribose 5-phosphate and D-xylulose 5-phosphate (non-oxidative stage)
Step 2 of 3: transaldolase (EC 2.2.1.2). Genes: tal (DSM101010T_22540, A0A7J0BJT3)
  D-sedoheptulose 7-phosphate + D-glyceraldehyde 3-phosphate = D-erythrose 4-phosphate + beta-D-fructose 6-phosphate [RHEA:17053]

Sub-pathway: D-ribulose 5-phosphate from D-glucose 6-phosphate (oxidative stage)
Step 1 of 3: glucose-6-phosphate dehydrogenase (NADP(+)) (EC 1.1.1.49); glucose-6-phosphate dehydrogenase [NAD(P)(+)] (EC 1.1.1.363). Genes: zwf (DSM101010T_09410, A0A7J0BG03)
  D-glucose 6-phosphate + NADP(+) = 6-phospho-D-glucono-1,5-lactone + NADPH + H(+) [RHEA:15841]
Step 2 of 3: 6-phosphogluconolactonase (EC 3.1.1.31). Genes: pgl (DSM101010T_28120, A0A7J0BL59)
  6-phospho-D-glucono-1,5-lactone + H2O = 6-phospho-D-gluconate + H(+) [RHEA:12556]

Not placed at a step:
Other members. Genes: DSM101010T_09420 (A0A7J0BFT5)
